1,4-dihydroxy-2-naphthoate biosynthesis in Mannheimia bovis

Class: Quinol/quinone metabolism. Proteins placed by automatic annotation (unreviewed entries).

Sub-pathway: 1,4-dihydroxy-2-naphthoate from chorismate
Step 1 of 7: isochorismate synthase (EC 5.4.4.2). Genes: menF (ICJ55_05300, A0A7H1C588)
  chorismate = isochorismate [RHEA:18985]
Step 2 of 7: 2-succinyl-5-enolpyruvyl-6-hydroxy-3-cyclohexene-1-carboxylic-acid synthase (EC 2.2.1.9). Genes: menD (ICJ55_02935, A0A7H1C417)
  isochorismate + 2-oxoglutarate + H(+) = 5-enolpyruvoyl-6-hydroxy-2-succinyl-cyclohex-3-ene-1-carboxylate + CO2 [RHEA:25593]
Step 3 of 7: 2-succinyl-6-hydroxy-2,4-cyclohexadiene-1-carboxylate synthase (EC 4.2.99.20). Genes: menH (ICJ55_02930, A0A7H1C416)
  5-enolpyruvoyl-6-hydroxy-2-succinyl-cyclohex-3-ene-1-carboxylate = (1R,6R)-6-hydroxy-2-succinyl-cyclohexa-2,4-diene-1-carboxylate + pyruvate [RHEA:25597]
Step 6 of 7: 1,4-dihydroxy-2-naphthoyl-CoA synthase (EC 4.1.3.36). Genes: menB (ICJ55_03730, A0A7H1C4F1)
  2-succinylbenzoyl-CoA + H(+) = 1,4-dihydroxy-2-naphthoyl-CoA + H2O [RHEA:26562]
